A KEGG organism pathway
Organism: Melitaea cinxia (Glanville fritillary) (Eukaryotes > Animals > Insects > Lepidoptera)
Projected from a reference pathway through KEGG orthologs, so not all of it need apply to this organism.

[Reaction sequence 1]
(1) D-Mannose => D-Mannose 6-phosphate. ATP + D-Mannose <=> ADP + D-Mannose 6-phosphate (R01326, EC 2.7.1.1). Catalysed by hexokinase: Hex-A (123658480), 123666378.
(2) D-Mannose 6-phosphate <=> D-Mannose 1-phosphate (R01818, EC 5.4.2.8). Catalysed by phosphomannomutase: Pmm2 (123656982).
(3) D-Mannose 1-phosphate => GDP-mannose. GTP + D-Mannose 1-phosphate <=> Diphosphate + GDP-mannose (R00885, EC 2.7.7.13). Catalysed by mannose-1-phosphate guanylyltransferase: Gmppb (123663818), Gmppa (123665622).

[Reaction sequence 2]
(1) GDP-mannose => GDP-4-dehydro-6-deoxy-D-mannose. GDP-mannose <=> GDP-4-dehydro-6-deoxy-D-mannose + H2O (R00888, EC 4.2.1.47). Catalysed by GDPmannose 4,6-dehydratase: Gmd (123660813).
(2) GDP-4-dehydro-6-deoxy-D-mannose => GDP-L-fucose. GDP-L-fucose + NADP+ <=> GDP-4-dehydro-6-deoxy-D-mannose + NADPH + H+ (R05692, EC 1.1.1.271). Catalysed by GDP-L-fucose synthase: Gmer (123658120).

[Further reactions]
D-Fructose 6-phosphate <=> D-Mannose 6-phosphate. D-Mannose 6-phosphate <=> D-Fructose 6-phosphate (R00772, EC 5.3.1.8). Catalysed by mannose-6-phosphate isomerase: Mpi (123657786).
D-Fructose => D-Fructose 6-phosphate. ATP + D-Fructose <=> ADP + D-Fructose 6-phosphate (R00760, EC 2.7.1.1). Catalysed by hexokinase: Hex-A, 123666378.
D-Fructose 6-phosphate => D-Fructose 1,6-bisphosphate. ATP + D-Fructose 6-phosphate <=> ADP + D-Fructose 1,6-bisphosphate (R00756, EC 2.7.1.11). Catalysed by 6-phosphofructokinase 1: Pfk (123656724).
D-Fructose 1,6-bisphosphate => D-Fructose 6-phosphate. D-Fructose 1,6-bisphosphate + H2O <=> D-Fructose 6-phosphate + Orthophosphate (R00762, EC 3.1.3.11). Catalysed by fructose-1,6-bisphosphatase I: fbp (123659304).
D-Fructose 1,6-bisphosphate <=> D-Glyceraldehyde 3-phosphate. D-Fructose 1,6-bisphosphate <=> Glycerone phosphate + D-Glyceraldehyde 3-phosphate (R01068, EC 4.1.2.13). Catalysed by fructose-bisphosphate aldolase, class I: Ald1 (123663369), 123663413.
D-Glyceraldehyde 3-phosphate <=> Glycerone phosphate (R01015, EC 5.3.1.1). Catalysed by triosephosphate isomerase (TIM): Tpi (123668655).
beta-D-Fructose 2,6-bisphosphate => D-Fructose 6-phosphate. beta-D-Fructose 2,6-bisphosphate + H2O <=> D-Fructose 6-phosphate + Orthophosphate (R00763, EC 3.1.3.46). Catalysed by 6-phosphofructo-2-kinase / fructose-2,6-biphosphatase 3: Pfrx (123660407).
D-Fructose 1-phosphate <=> Glycerone phosphate + D-Glyceraldehyde (R02568, EC 4.1.2.13). Catalysed by fructose-bisphosphate aldolase, class I: Ald1, 123663413.
beta-D-Fructose 2,6-bisphosphate => beta-D-Fructose 6-phosphate. beta-D-Fructose 2,6-bisphosphate + H2O <=> beta-D-Fructose 6-phosphate + Orthophosphate (R02731, EC 3.1.3.46). Catalysed by 6-phosphofructo-2-kinase / fructose-2,6-biphosphatase 3: Pfrx.
D-Sorbitol <=> D-Fructose. D-Sorbitol + NAD+ <=> D-Fructose + NADH + H+ (R00875, EC 1.1.1.14). Catalysed by L-iditol 2-dehydrogenase: 123658793, 123659053.
D-Sorbitol <=> alpha-D-Glucose. D-Sorbitol + NADP+ <=> alpha-D-Glucose + NADPH + H+ (R01787, EC 1.1.1.21). Catalysed by aldehyde reductase: 123666717, 123666749, 123667027, 123667289.
alpha-D-Glucose <=> D-Fructose (R00878, EC 5.3.1.5). Catalysed by xylose isomerase: 123659440.
L-Fuconate => 2-Dehydro-3-deoxy-L-fuconate. L-Fuconate <=> 2-Dehydro-3-deoxy-L-fuconate + H2O (R03688, EC 4.2.1.68). Catalysed by L-fuconate dehydratase: 123657376.

The pathway described above: Fructose and mannose metabolism - Melitaea cinxia (Glanville fritillary)
KEGG pathway mcix00051
Class: Metabolism > Carbohydrate metabolism

[Modules complete in this genome]
GDP-L-Fuc biosynthesis, GDP-Man => GDP-L-Fuc (M01016)
GDP-Man biosynthesis, Man => GDP-Man (M01015)
GDP-Man biosynthesis, Fru-6P => GDP-Man (M01000)
